Thiamine diphosphate biosynthesis in Mesoplasma syrphidae

Class: Cofactor biosynthesis. Proteins placed by automatic annotation (unreviewed entries).

Member: tRNA uracil 4-sulfurtransferase (EC 2.8.1.4). Genes: thiI (CXP39_00925, A0A2K9BYC4)
  [ThiI sulfur-carrier protein]-S-sulfanyl-L-cysteine + a uridine in tRNA + 2 reduced [2Fe-2S]-[ferredoxin] + ATP + H(+) = [ThiI sulfur-carrier protein]-L-cysteine + a 4-thiouridine in tRNA + 2 oxidized [2Fe-2S]-[ferredoxin] + AMP + diphosphate [RHEA:24176]
  [ThiS sulfur-carrier protein]-C-terminal Gly-Gly-AMP + S-sulfanyl-L-cysteinyl-[cysteine desulfurase] + AH2 = [ThiS sulfur-carrier protein]-C-terminal-Gly-aminoethanethioate + L-cysteinyl-[cysteine desulfurase] + A + AMP + 2 H(+) [RHEA:43340]
